Lipid IV(A) biosynthesis in Pseudobdellovibrio exovorus JSS

Class: Glycolipid biosynthesis. Proteins placed by automatic annotation (unreviewed entries).

Sub-pathway: lipid IV(A) from (3R)-3-hydroxytetradecanoyl-[acyl-carrier-protein] and UDP-N-acetyl-alpha-D-glucosamine
Step 2 of 6: UDP-3-O-acyl-N-acetylglucosamine deacetylase (EC 3.5.1.108). Genes: lpxC (A11Q_969, M4V9R0)
  a UDP-3-O-[(3R)-3-hydroxyacyl]-N-acetyl-alpha-D-glucosamine + H2O = a UDP-3-O-[(3R)-3-hydroxyacyl]-alpha-D-glucosamine + acetate [RHEA:67816]
Step 6 of 6: tetraacyldisaccharide 4'-kinase (EC 2.7.1.130). Genes: lpxK (A11Q_921, M4V6Y3)
  a lipid A disaccharide + ATP = a lipid IVA + ADP + H(+) [RHEA:67840]
